Organism: Plesiomonas shigelloides 302-73
Category: Metabolite Pathway / Metabolic
Propagated by homology from SMP0002096

## Description
The most common pathway for methylglyoxal detoxification is the glyoxalase system, which is composed of two enzymes that together convert methylglyoxal to (R)-lactate in the presence of glutathione. However, in E. coli, a single enzyme, glyoxalase III, catalyzes this conversion in a single step without involvement of glutathione. Activity of glyoxalase III increases at the transition to stationary phase and expression is dependent on RpoS, suggesting that this pathway may be important during stationary phase. (EcoCyc)

## Genes in the diagram
PLESHI_11350, PLESHI_14266

## Compounds and other labels in the diagram
Acetyl-CoA; an ubiquinol ; D-Lactic acid; Hydrogen Ion; L-Threonine; Protein; Pyruvaldehyde; Pyruvate; Pyruvic acid; ubiquinone; Water

Pathway: Methylglyoxal Degradation II (SMP0532725)